Phosphatidylethanolamine biosynthesis in Pseudomonas batumici

Class: Phospholipid metabolism. Proteins placed by automatic annotation (unreviewed entries).

Sub-pathway: phosphatidylethanolamine from CDP-diacylglycerol
Step 2 of 2: phosphatidylserine decarboxylase (EC 4.1.1.65). Genes: psd (UCMB321_0644, A0A0C2F3S2)
  a 1,2-diacyl-sn-glycero-3-phospho-L-serine + H(+) = a 1,2-diacyl-sn-glycero-3-phosphoethanolamine + CO2 [RHEA:20828]
